Organism: Lupinus albus
Source: MapMan bin assignment (PLAZA 5.0)

Component (1):
Lalb_Chr23g0264921

Component (1):
Lalb_Chr25g0287121

MapMan bin: RNA processing > RNA modification > thiolation > CTU1-URM1 pathway > CTU1-CTU2 tRNA thiouridylase complex
Identifier: 16.5.5.1.4
Parent bin: RNA processing > RNA modification > thiolation > CTU1-URM1 pathway
Child terms with annotated genes: RNA processing > RNA modification > thiolation > CTU1-URM1 pathway > CTU1-CTU2 tRNA thiouridylase complex > component CTU1 (1); RNA processing > RNA modification > thiolation > CTU1-URM1 pathway > CTU1-CTU2 tRNA thiouridylase complex > component CTU2 (1)
